One subsystem of EMBL GEMs Lactobacillus hokkaidonensis JCM 18461 LOOC260, a genome-scale metabolic model of Lactobacillus hokkaidonensis JCM 18461 LOOC260: 4 reactions and 5 genes.
The model file names no subsystems; reactions are grouped by the subsystem or pathway that their identifiers have in BiGG, VMH, KEGG or MetaCyc, so a group may be only a fragment of its pathway.

1. Methylglyoxal synthase, EC 4.2.3.3
   Dihydroxyacetone phosphate -> Methylglyoxal + Phosphate  (cytosol)
   Genes: WP_041092942.1 (can also be spontaneous)

2. Aldose reductase (methylglyoxal), EC 1.1.1.-
   H+ + Methylglyoxal + NADPH -> Acetol + NADP+  (cytosol)
   Genes: WP_041093541.1 or WP_041094698.1

3. L-Lactaldehyde:NADP+ 1-oxidoreductase, EC 1.2.1.49
   H+ + Methylglyoxal + NADPH -> L-Lactaldehyde + NADP+  (cytosol)
   Genes: WP_041092128.1

4. Lactoylglutathione lyase, EC 4.4.1.5
   Reduced glutathione + Methylglyoxal -> (R)-S-Lactoylglutathione  (cytosol)
   Genes: WP_041092873.1

Genes: WP_041093541.1, WP_041094698.1, WP_041092128.1, WP_041092873.1, WP_041092942.1

Subsystem: Methylglyoxal Metabolism